Biotin biosynthesis in Saccharopolyspora spinosa

Class: Cofactor biosynthesis. Proteins placed by automatic annotation (unreviewed entries).

Sub-pathway: 7,8-diaminononanoate from 8-amino-7-oxononanoate (SAM route)
Step 1 of 1: adenosylmethionine--8-amino-7-oxononanoate transaminase (EC 2.6.1.62). Genes: bioA (A8926_3820, A0A2N3XZI4)
  (8S)-8-amino-7-oxononanoate + S-adenosyl-L-methionine = S-adenosyl-4-methylsulfanyl-2-oxobutanoate + (7R,8S)-7,8-diammoniononanoate [RHEA:16861]

Sub-pathway: biotin from 7,8-diaminononanoate
Step 1 of 2: dethiobiotin synthase (EC 6.3.3.3). Genes: bioD (A8926_3818, A0A2N3XZG3)
  (7R,8S)-7,8-diammoniononanoate + CO2 + ATP = (4R,5S)-dethiobiotin + ADP + phosphate + 3 H(+) [RHEA:15805]
Step 2 of 2: biotin synthase (EC 2.8.1.6). Genes: bioB (A8926_3821, A0A2N3XZE3)
  (4R,5S)-dethiobiotin + (sulfur carrier)-SH + 2 reduced [2Fe-2S]-[ferredoxin] + 2 S-adenosyl-L-methionine = (sulfur carrier)-H + biotin + 2 5'-deoxyadenosine + 2 L-methionine + 2 oxidized [2Fe-2S]-[ferredoxin] [RHEA:22060]
